A KEGG organism pathway
Organism: Fervidibacter sacchari (Prokaryotes > Bacteria > Bacteria incertae sedis > Fervidibacter)
Derived from the reference map by orthology, which does not show that the pathway is active here.

Reaction sequence 1:
Step 1: 5-Phospho-alpha-D-ribose 1-diphosphate + L-Glutamine => 5-Phosphoribosylamine. 5-Phosphoribosylamine + Diphosphate + L-Glutamate <=> L-Glutamine + 5-Phospho-alpha-D-ribose 1-diphosphate + H2O (R01072, EC 2.4.2.14). Catalysed by amidophosphoribosyltransferase: purF (Q2T83_11425).
Step 2: 5-Phosphoribosylamine => 5'-Phosphoribosylglycinamide. ATP + 5-Phosphoribosylamine + Glycine <=> ADP + Orthophosphate + 5'-Phosphoribosylglycinamide (R04144, EC 6.3.4.13). Catalysed by phosphoribosylamine---glycine ligase: purD (Q2T83_02820).
Step 3: 5'-Phosphoribosylglycinamide => 5'-Phosphoribosyl-N-formylglycinamide. 10-Formyltetrahydrofolate + 5'-Phosphoribosylglycinamide <=> Tetrahydrofolate + 5'-Phosphoribosyl-N-formylglycinamide (R04325, EC 2.1.2.2). Catalysed by phosphoribosylglycinamide formyltransferase 1: Q2T83_09585.
Step 4: 5'-Phosphoribosyl-N-formylglycinamide => 2-(Formamido)-N1-(5'-phosphoribosyl)acetamidine. ATP + 5'-Phosphoribosyl-N-formylglycinamide + L-Glutamine + H2O <=> ADP + Orthophosphate + 2-(Formamido)-N1-(5'-phosphoribosyl)acetamidine + L-Glutamate (R04463, EC 6.3.5.3). Catalysed by phosphoribosylformylglycinamidine synthase subunit PurS: purS (Q2T83_15940); phosphoribosylformylglycinamidine synthase subunit PurQ / glutaminase: purQ (Q2T83_14110); phosphoribosylformylglycinamidine synthase subunit PurL: purL (Q2T83_14380).
Step 5: 2-(Formamido)-N1-(5'-phosphoribosyl)acetamidine => Aminoimidazole ribotide. ATP + 2-(Formamido)-N1-(5'-phosphoribosyl)acetamidine <=> ADP + Orthophosphate + Aminoimidazole ribotide (R04208, EC 6.3.3.1). Catalysed by phosphoribosylformylglycinamidine cyclo-ligase: purM (Q2T83_14085).
Step 6: Aminoimidazole ribotide => 5-Carboxyamino-1-(5-phospho-D-ribosyl)imidazole. ATP + Aminoimidazole ribotide + HCO3- <=> ADP + Orthophosphate + 5-Carboxyamino-1-(5-phospho-D-ribosyl)imidazole (R07404, EC 6.3.4.18). Catalysed by 5-(carboxyamino)imidazole ribonucleotide synthase: Q2T83_09355.
Step 7: 5-Carboxyamino-1-(5-phospho-D-ribosyl)imidazole <=> 1-(5-Phospho-D-ribosyl)-5-amino-4-imidazolecarboxylate (R07405, EC 5.4.99.18). Catalysed by 5-(carboxyamino)imidazole ribonucleotide mutase: purE (Q2T83_09360).
Step 8: 1-(5-Phospho-D-ribosyl)-5-amino-4-imidazolecarboxylate <=> 1-(5'-Phosphoribosyl)-5-amino-4-(N-succinocarboxamide)-imidazole. ATP + 1-(5-Phospho-D-ribosyl)-5-amino-4-imidazolecarboxylate + L-Aspartate <=> ADP + Orthophosphate + 1-(5'-Phosphoribosyl)-5-amino-4-(N-succinocarboxamide)-imidazole (R04591, EC 6.3.2.6). Catalysed by phosphoribosylaminoimidazole-succinocarboxamide synthase: Q2T83_01290.
Step 9: 1-(5'-Phosphoribosyl)-5-amino-4-(N-succinocarboxamide)-imidazole <=> 1-(5'-Phosphoribosyl)-5-amino-4-imidazolecarboxamide. 1-(5'-Phosphoribosyl)-5-amino-4-(N-succinocarboxamide)-imidazole <=> Fumarate + 1-(5'-Phosphoribosyl)-5-amino-4-imidazolecarboxamide (R04559, EC 4.3.2.2). Catalysed by adenylosuccinate lyase: purB (Q2T83_09985).
Step 10: 1-(5'-Phosphoribosyl)-5-amino-4-imidazolecarboxamide => 1-(5'-Phosphoribosyl)-5-formamido-4-imidazolecarboxamide. 10-Formyltetrahydrofolate + 1-(5'-Phosphoribosyl)-5-amino-4-imidazolecarboxamide <=> Tetrahydrofolate + 1-(5'-Phosphoribosyl)-5-formamido-4-imidazolecarboxamide (R04560, EC 2.1.2.3). Catalysed by phosphoribosylaminoimidazolecarboxamide formyltransferase / IMP cyclohydrolase: purH (Q2T83_05575).
Step 11: 1-(5'-Phosphoribosyl)-5-formamido-4-imidazolecarboxamide <=> IMP. IMP + H2O <=> 1-(5'-Phosphoribosyl)-5-formamido-4-imidazolecarboxamide (R01127, EC 3.5.4.10). Catalysed by phosphoribosylaminoimidazolecarboxamide formyltransferase / IMP cyclohydrolase: purH.

Reaction sequence 2:
Step 1: IMP => Xanthosine 5'-phosphate. IMP + NAD+ + H2O <=> Xanthosine 5'-phosphate + NADH + H+ (R01130, EC 1.1.1.205). Catalysed by IMP dehydrogenase: Q2T83_04650.
Step 2: Xanthosine 5'-phosphate => GMP. ATP + Xanthosine 5'-phosphate + Ammonia <=> AMP + Diphosphate + GMP (R01230, EC 6.3.5.2). Catalysed by GMP synthase (glutamine-hydrolysing): guaA (Q2T83_12355). Alternatively: ATP + Xanthosine 5'-phosphate + L-Glutamine + H2O <=> AMP + Diphosphate + GMP + L-Glutamate (R01231, EC 6.3.5.2). Catalysed by GMP synthase (glutamine-hydrolysing): guaA.
Step 3: GMP <=> GDP. ATP + GMP <=> ADP + GDP (R00332, EC 2.7.4.8). Catalysed by guanylate kinase: gmk (Q2T83_03165).
Step 4: GDP <=> GTP. ATP + GDP <=> ADP + GTP (R00330, EC 2.7.4.6). Catalysed by nucleoside-diphosphate kinase: ndk (Q2T83_10680).

Reaction sequence 3:
Step 1: IMP => N6-(1,2-Dicarboxyethyl)-AMP. GTP + IMP + L-Aspartate <=> GDP + Orthophosphate + N6-(1,2-Dicarboxyethyl)-AMP (R01135, EC 6.3.4.4). Catalysed by adenylosuccinate synthase: Q2T83_13015.
Step 2: N6-(1,2-Dicarboxyethyl)-AMP => AMP. N6-(1,2-Dicarboxyethyl)-AMP <=> Fumarate + AMP (R01083, EC 4.3.2.2). Catalysed by adenylosuccinate lyase: purB.
Step 3: AMP <=> ADP. ATP + AMP <=> 2 ADP (R00127, EC 2.7.4.3). Catalysed by adenylate kinase: Q2T83_08310.
Step 4: ADP <=> ATP. ATP + NDP <=> ADP + Nucleoside triphosphate (R00331, EC 2.7.4.6). Catalysed by nucleoside-diphosphate kinase: ndk.

Reaction sequence 4:
Step 1: ADP => dADP. dADP + Thioredoxin disulfide + H2O <=> Thioredoxin + ADP (R02017, EC 1.17.4.1). Catalysed by ribonucleoside-diphosphate reductase alpha chain: Q2T83_11910, Q2T83_16360; ribonucleoside-diphosphate reductase beta chain: Q2T83_16355.
Step 2: dADP <=> dATP. ATP + dADP <=> ADP + dATP (R01137, EC 2.7.4.6). Catalysed by nucleoside-diphosphate kinase: ndk.
Step 3: New starting compound: GDP => dGDP. dGDP + Thioredoxin disulfide + H2O <=> GDP + Thioredoxin (R02019, EC 1.17.4.1). Catalysed by ribonucleoside-diphosphate reductase alpha chain: Q2T83_11910, Q2T83_16360; ribonucleoside-diphosphate reductase beta chain: Q2T83_16355.
Step 4: dGDP <=> dGTP. ATP + dGDP <=> ADP + dGTP (R01857, EC 2.7.4.6). Catalysed by nucleoside-diphosphate kinase: ndk.
Step 5: New starting compound: CDP => dCDP. dCDP + Thioredoxin disulfide + H2O <=> Thioredoxin + CDP (R02024, EC 1.17.4.1). Catalysed by ribonucleoside-diphosphate reductase alpha chain: Q2T83_11910, Q2T83_16360; ribonucleoside-diphosphate reductase beta chain: Q2T83_16355.
Step 6: dCDP => dCTP. ATP + dCDP <=> ADP + dCTP (R02326, EC 2.7.4.6). Catalysed by nucleoside-diphosphate kinase: ndk.
Step 7: New starting compound: UDP => dUDP. dUDP + Thioredoxin disulfide + H2O <=> Thioredoxin + UDP (R02018, EC 1.17.4.1). Catalysed by ribonucleoside-diphosphate reductase alpha chain: Q2T83_11910, Q2T83_16360; ribonucleoside-diphosphate reductase beta chain: Q2T83_16355.
Step 8: dUDP => dUTP. ATP + dUDP <=> ADP + dUTP (R02331, EC 2.7.4.6). Catalysed by nucleoside-diphosphate kinase: ndk.

Reaction sequence 5 (genes listed for only part of it):
Step 1: GMP => Guanosine. GMP + H2O <=> Guanosine + Orthophosphate (R01227, EC 3.1.3.5). Catalysed by 5'/3'-nucleotidase: surE (Q2T83_15785).
Step 2: Guanosine <=> Guanine. Guanosine + Orthophosphate <=> Guanine + alpha-D-Ribose 1-phosphate (R02147, EC 2.4.2.15). Catalysed by guanosine phosphorylase: Q2T83_03560.
Step 3: Guanine => Xanthine. Reaction R01676. No gene is listed for this step.
Step 4: Xanthine => Urate. Xanthine + NAD+ + H2O <=> Urate + NADH + H+ (R02103, EC 1.17.1.4). Catalysed by xanthine dehydrogenase YagR molybdenum-binding subunit: Q2T83_02815; xanthine dehydrogenase YagS FAD-binding subunit: Q2T83_11320; xanthine dehydrogenase YagT iron-sulfur-binding subunit: Q2T83_02800.

Further reactions:
- IMP => Inosine. IMP + H2O <=> Inosine + Orthophosphate (R01126, EC 3.1.3.5). Catalysed by 5'/3'-nucleotidase: surE.
- AMP => Adenosine. AMP + H2O <=> Adenosine + Orthophosphate (R00183, EC 3.1.3.5). Catalysed by 5'/3'-nucleotidase: surE.
- Hypoxanthine => Xanthine. Hypoxanthine + NAD+ + H2O <=> Xanthine + NADH + H+ (R01768, EC 1.17.1.4). Catalysed by xanthine dehydrogenase YagR molybdenum-binding subunit: Q2T83_02815; xanthine dehydrogenase YagS FAD-binding subunit: Q2T83_11320; xanthine dehydrogenase YagT iron-sulfur-binding subunit: Q2T83_02800.
- D-Ribose 5-phosphate => 5-Phospho-alpha-D-ribose 1-diphosphate. ATP + D-Ribose 5-phosphate <=> AMP + 5-Phospho-alpha-D-ribose 1-diphosphate (R01049, EC 2.7.6.1). Catalysed by ribose-phosphate pyrophosphokinase: Q2T83_00215.
- 1-(5'-Phosphoribosyl)-5-amino-4-imidazolecarboxamide <=> 5-Amino-4-imidazolecarboxyamide. 1-(5'-Phosphoribosyl)-5-amino-4-imidazolecarboxamide + Diphosphate <=> 5-Amino-4-imidazolecarboxyamide + 5-Phospho-alpha-D-ribose 1-diphosphate (R04378, EC 2.4.2.7). Catalysed by adenine phosphoribosyltransferase: Q2T83_02625.
- Hypoxanthine => IMP. IMP + Diphosphate <=> Hypoxanthine + 5-Phospho-alpha-D-ribose 1-diphosphate (R01132, EC 2.4.2.8). Catalysed by hypoxanthine phosphoribosyltransferase: hpt (Q2T83_12360).
- dAMP <=> dADP. ATP + dAMP <=> ADP + dADP (R01547, EC 2.7.4.3). Catalysed by adenylate kinase: Q2T83_08310.
- dAMP <=> Deoxyadenosine. dAMP + H2O <=> Deoxyadenosine + Orthophosphate (R02088, EC 3.1.3.5). Catalysed by 5'/3'-nucleotidase: surE.
- AMP <=> Adenine. AMP + Diphosphate <=> Adenine + 5-Phospho-alpha-D-ribose 1-diphosphate (R00190, EC 2.4.2.7). Catalysed by adenine phosphoribosyltransferase: Q2T83_02625.
- Xanthine => Xanthosine 5'-phosphate. Xanthosine 5'-phosphate + Diphosphate <=> Xanthine + 5-Phospho-alpha-D-ribose 1-diphosphate (R02142, EC 2.4.2.8). Catalysed by hypoxanthine phosphoribosyltransferase: hpt.
- Xanthosine 5'-phosphate => Xanthosine. Xanthosine 5'-phosphate + H2O <=> Xanthosine + Orthophosphate (R02719, EC 3.1.3.5). Catalysed by 5'/3'-nucleotidase: surE.
- ADP => P1,P4-Bis(5'-adenosyl)tetraphosphate. ADP + ATP <=> Orthophosphate + P1,P4-Bis(5'-adenosyl)tetraphosphate (R00126, EC 2.7.7.53). Catalysed by ATP adenylyltransferase: Q2T83_07930.
- ATP => ADP. ATP + H2O <=> ADP + Orthophosphate (R00086, EC 3.6.1.15). Catalysed by nucleoside-triphosphatase: Q2T83_02410.
- ATP => AMP. ATP + H2O <=> AMP + Diphosphate (R00087, EC 3.6.1.9). Catalysed by nucleoside triphosphate diphosphatase: mazG (Q2T83_05415).
- ATP => 3',5'-Cyclic AMP. ATP <=> 3',5'-Cyclic AMP + Diphosphate (R00089, EC 4.6.1.1). Catalysed by adenylate cyclase: Q2T83_05615, Q2T83_10530, Q2T83_13065.
- Guanine => GMP. GMP + Diphosphate <=> Guanine + 5-Phospho-alpha-D-ribose 1-diphosphate (R01229, EC 2.4.2.8). Catalysed by hypoxanthine phosphoribosyltransferase: hpt.
- dGTP => dGMP. dGTP + H2O <=> dGMP + Diphosphate (R01855, EC 3.6.1.-). Catalysed by XTP/dITP diphosphohydrolase: rdgB (Q2T83_15550).
- dGMP <=> Deoxyguanosine. dGMP + H2O <=> Deoxyguanosine + Orthophosphate (R01968, EC 3.1.3.5). Catalysed by 5'/3'-nucleotidase: surE.
- dGMP <=> dGDP. ATP + dGMP <=> ADP + dGDP (R02090, EC 2.7.4.8). Catalysed by guanylate kinase: gmk.
- N6-Succino-2-amino-2'-deoxyadenylate => dZMP. N6-Succino-2-amino-2'-deoxyadenylate <=> dZMP + Fumarate (R12851, EC 4.3.2.2). Catalysed by adenylosuccinate lyase: purB.
- dZMP => dZDP. dZMP + ATP <=> dZDP + ADP (R12852, EC 2.7.4.8). Catalysed by guanylate kinase: gmk.
- dZDP => dZTP. dZDP + ATP <=> dZTP + ADP (R12853, EC 2.7.4.6). Catalysed by nucleoside-diphosphate kinase: ndk.
- dGTP => Deoxyguanosine. dGTP + H2O <=> Deoxyguanosine + Triphosphate (R01856, EC 3.1.5.1). Catalysed by dGTPase: Q2T83_10245.
- GTP => GMP. GTP + H2O <=> GMP + Diphosphate (R00426, EC 3.6.1.9). Catalysed by nucleoside triphosphate diphosphatase: mazG.
- GTP => Guanosine 3'-diphosphate 5'-triphosphate. ATP + GTP <=> AMP + Guanosine 3'-diphosphate 5'-triphosphate (R00429, EC 2.7.6.5). Catalysed by GTP diphosphokinase / guanosine-3',5'-bis(diphosphate) 3'-diphosphatase: Q2T83_17420.
- Guanosine 3'-diphosphate 5'-triphosphate <=> Guanosine 3',5'-bis(diphosphate). Guanosine 3'-diphosphate 5'-triphosphate + H2O <=> Guanosine 3',5'-bis(diphosphate) + Orthophosphate (R03409, EC 3.6.1.11, 3.6.1.40). Catalysed by exopolyphosphatase / guanosine-5'-triphosphate,3'-diphosphate pyrophosphatase: Q2T83_09295.
- Guanosine 3',5'-bis(diphosphate) <=> GDP. Guanosine 3',5'-bis(diphosphate) + H2O <=> GDP + Diphosphate (R00336, EC 3.1.7.2). Catalysed by GTP diphosphokinase / guanosine-3',5'-bis(diphosphate) 3'-diphosphatase: Q2T83_17420.
- GTP => 3',5'-Cyclic GMP. GTP <=> 3',5'-Cyclic GMP + Diphosphate (R00434, EC 4.6.1.1). Catalysed by adenylate cyclase: Q2T83_05615, Q2T83_10530, Q2T83_13065.
- IDP <=> ITP. ATP + IDP <=> ADP + ITP (R00722, EC 2.7.4.6). Catalysed by nucleoside-diphosphate kinase: ndk.
- ITP => IMP. ITP + H2O <=> IMP + Diphosphate (R00720, EC 3.6.1.66). Catalysed by XTP/dITP diphosphohydrolase: rdgB; nucleoside triphosphate diphosphatase: mazG.
- ADP-ribose => D-Ribose 5-phosphate. ADP-ribose + H2O <=> AMP + D-Ribose 5-phosphate (R01054, EC 3.6.1.13, 3.6.1.-). Catalysed by ADP-ribose diphosphatase: Q2T83_17085.
- alpha-D-Ribose 1-phosphate <=> D-Ribose 5-phosphate (R01057, EC 5.4.2.2, 5.4.2.7). Catalysed by phosphopentomutase: Q2T83_15585; phosphomannomutase / phosphoglucomutase: Q2T83_00860, glmM (Q2T83_01765).
- XTP => Xanthosine 5'-phosphate. XTP + H2O <=> Xanthosine 5'-phosphate + Diphosphate (R02720, EC 3.6.1.66). Catalysed by XTP/dITP diphosphohydrolase: rdgB.
- dIDP <=> dITP. ATP + dIDP <=> ADP + dITP (R03530, EC 2.7.4.6). Catalysed by nucleoside-diphosphate kinase: ndk.
- dITP => 2'-Deoxyinosine 5'-phosphate. dITP + H2O <=> 2'-Deoxyinosine 5'-phosphate + Diphosphate (R03531, EC 3.6.1.66). Catalysed by XTP/dITP diphosphohydrolase: rdgB.
- 2',3'-Cyclic AMP => 3'-AMP. 2',3'-Cyclic AMP + H2O <=> 3'-AMP (R03537, EC 3.1.4.16). Catalysed by 2',3'-cyclic-nucleotide 2'-phosphodiesterase: Q2T83_04530.
- 3'-AMP => Adenosine. 3'-AMP + H2O <=> Adenosine + Orthophosphate (R01562, EC 3.1.3.6). Catalysed by 5'/3'-nucleotidase: surE.
- 2',3'-Cyclic GMP => Guanosine 3'-phosphate. 2',3'-Cyclic GMP + H2O <=> Guanosine 3'-phosphate (R05135, EC 3.1.4.16). Catalysed by 2',3'-cyclic-nucleotide 2'-phosphodiesterase: Q2T83_04530.
- Guanosine 3'-phosphate => Guanosine. Guanosine 3'-phosphate + H2O <=> Guanosine + Orthophosphate (R02148, EC 3.1.3.6). Catalysed by 5'/3'-nucleotidase: surE.
- Sulfate => Adenylyl sulfate. ATP + Sulfate <=> Diphosphate + Adenylyl sulfate (R00529, EC 2.7.7.4). Catalysed by sulfate adenylyltransferase: sat (Q2T83_02380).
- Adenylyl sulfate => 3'-Phosphoadenylyl sulfate. ATP + Adenylyl sulfate <=> ADP + 3'-Phosphoadenylyl sulfate (R00509, EC 2.7.1.25). Catalysed by adenylylsulfate kinase: cysC (Q2T83_04750).
- Adenylyl sulfate => P1,P4-Bis(5'-adenosyl)tetraphosphate. Adenylyl sulfate + ATP <=> Sulfate + P1,P4-Bis(5'-adenosyl)tetraphosphate (R01618, EC 2.7.7.53). Catalysed by ATP adenylyltransferase: Q2T83_07930.

This pathway is Purine metabolism - Fervidibacter sacchari.
KEGG pathway fsh00230
Class: Metabolism > Nucleotide metabolism

Modules complete in this genome:
- De novo purine biosynthesis, PRPP + glutamine => IMP (M00048)
- Adenine ribonucleotide biosynthesis, IMP => ADP,ATP (M00049)
- Guanine ribonucleotide biosynthesis, IMP => GDP,GTP (M00050)
- Deoxyribonucleotide biosynthesis, ADP/GDP/CDP/UDP => dATP/dGTP/dCTP/dUTP (M00053)
- PRPP biosynthesis, ribose-5P => PRPP (M00005)
